Organism: Setaria italica
Source: MapMan bin assignment (PLAZA 5.0)

Genes assigned to this bin (1):
- Seita.7G280800

MapMan bin: Amino acid metabolism > degradation > branched-chain amino acid > branched-chain alpha-keto acid dehydrogenase complex > E1 2-oxoisovalerate dehydrogenase subcomplex > subunit alpha
Identifier: 4.2.7.2.1.1
Parent bin: Amino acid metabolism > degradation > branched-chain amino acid > branched-chain alpha-keto acid dehydrogenase complex > E1 2-oxoisovalerate dehydrogenase subcomplex
